# Slc27a2
Organism: Mus musculus (translated from human by orthology)
Evidence: text mining, prediction, high-throughput screens or automatic expansion of pathway diagrams; not curated as such by hand
Identifier: O35488
Protein name: Long-chain fatty acid transport protein 2

Text-mined or predicted regulation:
Srebf1 (Sterol regulatory element-binding protein 1) induces transcription of Slc27a2 [GEREDB; PMID 20595619]
Transcription factors without a cited paper, each regulates transcription of Slc27a2: Ccnt2, Cebpb, Ep300, Mafk, Rad21, Smarca4, Smc3 [ENCODE-distal]; Cebpa, Foxa1, Hnf4a [ARACNe-GTEx, PAZAR, DoRothEA confidence D]; Ctcf, Gata2, Tal1 [ENCODE-distal, PAZAR, DoRothEA confidence D]; Egr1, Fos, Gata3, Stat1, Tfap2c, Tp53 [PAZAR, DoRothEA confidence D]; Vdr [ARACNe-GTEx, HOCOMOCO, PAZAR, DoRothEA confidence B]